# Glycine, serine and threonine metabolism - Curtobacterium citreum
KEGG pathway ccit00260
Organism: Curtobacterium citreum (Prokaryotes > Bacteria > Actinomycetota > Curtobacterium)
Derived from the reference map by orthology, which does not show that the pathway is active here.
Class: Metabolism > Amino acid metabolism

Serine is derived from 3-phospho-D-glycerate, an intermediate of glycolysis, and glycine is derived from serine. Threonine is an essential amino acid, which animals cannot synthesize. In bacteria and plants, threonine is derived from aspartate.

Threonine biosynthesis, aspartate => homoserine => threonine (module M00018, complete in this genome):
1) L-Aspartate => 4-Phospho-L-aspartate. ATP + L-Aspartate <=> ADP + 4-Phospho-L-aspartate (R00480, EC 2.7.2.4). Catalysed by aspartate kinase: QPK07_11210.
2) 4-Phospho-L-aspartate => L-Aspartate 4-semialdehyde. L-Aspartate 4-semialdehyde + Orthophosphate + NADP+ <=> 4-Phospho-L-aspartate + NADPH + H+ (R02291, EC 1.2.1.11). Catalysed by aspartate-semialdehyde dehydrogenase: QPK07_11205.
3) L-Aspartate 4-semialdehyde <=> L-Homoserine. L-Homoserine + NAD+ <=> L-Aspartate 4-semialdehyde + NADH + H+ (R01773, EC 1.1.1.3). Catalysed by homoserine dehydrogenase: QPK07_09555. Alternatively: L-Homoserine + NADP+ <=> L-Aspartate 4-semialdehyde + NADPH + H+ (R01775, EC 1.1.1.3). Catalysed by homoserine dehydrogenase: QPK07_09555.
4) L-Homoserine => O-Phospho-L-homoserine. ATP + L-Homoserine <=> ADP + O-Phospho-L-homoserine (R01771, EC 2.7.1.39). Catalysed by homoserine kinase: thrB (QPK07_09545).
5) O-Phospho-L-homoserine => L-Threonine. O-Phospho-L-homoserine + H2O <=> L-Threonine + Orthophosphate (R01466, EC 4.2.3.1). Catalysed by threonine synthase: thrC (QPK07_09550).

Serine biosynthesis, glycerate-3P => serine (module M00020, complete in this genome):
1) 3-Phospho-D-glycerate <=> 3-Phosphonooxypyruvate. 3-Phospho-D-glycerate + NAD+ <=> 3-Phosphonooxypyruvate + NADH + H+ (R01513, EC 1.1.1.95). Catalysed by D-3-phosphoglycerate dehydrogenase / 2-oxoglutarate reductase: serA (QPK07_10420).
2) 3-Phosphonooxypyruvate <=> O-Phospho-L-serine. O-Phospho-L-serine + 2-Oxoglutarate <=> 3-Phosphonooxypyruvate + L-Glutamate (R04173, EC 2.6.1.52). Catalysed by phosphoserine aminotransferase: serC (QPK07_14620).
3) O-Phospho-L-serine => L-Serine. O-Phospho-L-serine + H2O <=> L-Serine + Orthophosphate (R00582, EC 3.1.3.3). Catalysed by phosphoserine phosphatase: serB (QPK07_08775).

Glycine cleavage system (module M00621, complete in this genome):
1) Glycine + Lipoylprotein <=> [Protein]-S8-aminomethyldihydrolipoyllysine + CO2 (R03425, EC 1.4.4.2). Catalysed by glycine cleavage system P protein (glycine dehydrogenase): gcvP (QPK07_04350).
2) [Protein]-S8-aminomethyldihydrolipoyllysine + Tetrahydrofolate <=> Dihydrolipoylprotein + 5,10-Methylenetetrahydrofolate + Ammonia (R04125, EC 2.1.2.10). Catalysed by glycine cleavage system T protein (aminomethyltransferase): gcvT (QPK07_04340).
3) Dihydrolipoylprotein => Lipoylprotein. Dihydrolipoylprotein + NAD+ <=> Lipoylprotein + NADH + H+ (R03815, EC 1.8.1.4). Catalysed by dihydrolipoyl dehydrogenase: lpdA (QPK07_07510).
4) From the substrate of step 2: Glycine + Tetrahydrofolate => Ammonia + 5,10-Methylenetetrahydrofolate. Glycine + Tetrahydrofolate + NAD+ <=> 5,10-Methylenetetrahydrofolate + Ammonia + CO2 + NADH + H+ (R01221, EC 1.4.1.27). Catalysed by glycine cleavage system P protein (glycine dehydrogenase): gcvP; dihydrolipoyl dehydrogenase: lpdA; glycine cleavage system T protein (aminomethyltransferase): gcvT; glycine cleavage system H protein: gcvH (QPK07_04345).

Betaine degradation, bacteria, betaine => pyruvate (module M00975, partly present):
1) Betaine => N,N-Dimethylglycine. Reaction R13016. No gene is listed for this step.
2) N,N-Dimethylglycine => Sarcosine. Reaction R01564 or R01565 or R13028. No gene is listed for this step.
3) Sarcosine => Glycine. Sarcosine + H2O + Oxygen <=> Glycine + Formaldehyde + Hydrogen peroxide (R00610, EC 1.5.3.1). Catalysed by sarcosine oxidase: QPK07_02045.
4) Glycine <=> L-Serine. 5,10-Methylenetetrahydrofolate + Glycine + H2O <=> Tetrahydrofolate + L-Serine (R00945, EC 2.1.2.1). Catalysed by glycine hydroxymethyltransferase: glyA (QPK07_14990).
5) L-Serine => Pyruvate. L-Serine <=> Pyruvate + Ammonia (R00220, EC 4.3.1.17, 4.3.1.19). Catalysed by L-serine dehydratase: QPK07_16200; threonine dehydratase: ilvA (QPK07_03995).

Further reactions:
- L-Serine + L-Homocysteine => L-Cystathionine. L-Serine + L-Homocysteine <=> L-Cystathionine + H2O (R01290, EC 4.2.1.22). Catalysed by cystathionine beta-synthase: QPK07_11285.
- L-2,4-Diaminobutanoate => 1,3-Diaminopropane. L-2,4-Diaminobutanoate <=> 1,3-Diaminopropane + CO2 (R07650, EC 4.1.1.86). Catalysed by L-2,4-diaminobutyrate decarboxylase: QPK07_10275.
- L-Threonine <=> Glycine. L-Threonine <=> Glycine + Acetaldehyde (R00751, EC 4.1.2.48). Catalysed by threonine aldolase: QPK07_12225.
- Glycine <=> L-2-Amino-3-oxobutanoic acid. Acetyl-CoA + Glycine <=> CoA + L-2-Amino-3-oxobutanoic acid (R00371, EC 2.3.1.29). Catalysed by glycine C-acetyltransferase: QPK07_09175.
- Glycine <=> L-Allothreonine. L-Allothreonine <=> Glycine + Acetaldehyde (R06171, EC 4.1.2.48). Catalysed by threonine aldolase: QPK07_12225.
- L-Threonine => 2-Oxobutanoate. L-Threonine <=> 2-Oxobutanoate + Ammonia (R00996, EC 4.3.1.19). Catalysed by threonine dehydratase: ilvA.
- L-Threonine => L-2-Amino-3-oxobutanoic acid. L-Threonine + NAD+ <=> L-2-Amino-3-oxobutanoic acid + NADH + H+ (R01465, EC 1.1.1.103). Catalysed by threonine 3-dehydrogenase: tdh (QPK07_09180).
- L-Serine => L-Cysteine. L-Serine + Hydrogen sulfide <=> L-Cysteine + H2O (R00891, EC 4.2.1.22). Catalysed by cystathionine beta-synthase: QPK07_11285.
- L-Serine => L-Tryptophan. L-Serine + Indoleglycerol phosphate <=> L-Tryptophan + D-Glyceraldehyde 3-phosphate + H2O (R02722, EC 4.2.1.20). Catalysed by tryptophan synthase alpha chain: trpA (QPK07_09105); tryptophan synthase beta chain: trpB (QPK07_09110).
- D-Glycerate => 2-Phospho-D-glycerate. D-Glycerate + ATP <=> 2-Phospho-D-glycerate + ADP (R08572, EC 2.7.1.165). Catalysed by glycerate 2-kinase: QPK07_02040.
- 2-Phospho-D-glycerate <=> 3-Phospho-D-glycerate (R01518, EC 5.4.2.11). Catalysed by 2,3-bisphosphoglycerate-dependent phosphoglycerate mutase: QPK07_14795, QPK07_16645.

Modules complete in this genome:
- Serine biosynthesis, glycerate-3P => serine (M00020)
- Threonine biosynthesis, aspartate => homoserine => threonine (M00018)
- Glycine cleavage system (M00621)
